One subsystem of Aeromonas_bestiarum_S11_bc11__testmultiplegenomes_RAST_fbamodel_SEED_model (TheMEMOLab/SalmonMicrobialGenomeAtlas_SMGA), a genome-scale metabolic model of Aeromonas bestiarum: 4 reactions and 10 genes.
The model file names no subsystems; reactions are grouped by the subsystem or pathway that their identifiers have in BiGG, VMH, KEGG or MetaCyc, so a group may be only a fragment of its pathway.

1. glycerol NAD plus 2 oxidoreductase, EC 1.1.1.6
   NAD + Glycerol <-> NADH + H+ + Glycerone  (cytosol_0)
   Genes: Aeromonas_bestiarum_S11_bc11__testmultiplegenomes.RAST.CDS.2707 or Aeromonas_bestiarum_S11_bc11__testmultiplegenomes.RAST.CDS.704

2. ATP:glycerol 3-phosphotransferase, EC 2.7.1.30
   ATP + Glycerol -> ADP + H+ + Glycerol-3-phosphate  (cytosol_0)
   Genes: Aeromonas_bestiarum_S11_bc11__testmultiplegenomes.RAST.CDS.3169

3. Glycerol:NAD+ oxidoreductase, EC 1.1.1.-, 1.1.1.1, 1.1.1.21
   NAD + Glycerol <-> NADH + H+ + D-Glyceraldehyde  (cytosol_0)
   Genes: Aeromonas_bestiarum_S11_bc11__testmultiplegenomes.RAST.CDS.3811 or Aeromonas_bestiarum_S11_bc11__testmultiplegenomes.RAST.CDS.3375 or Aeromonas_bestiarum_S11_bc11__testmultiplegenomes.RAST.CDS.3812 or Aeromonas_bestiarum_S11_bc11__testmultiplegenomes.RAST.CDS.2954

4. D-Glyceraldehyde:NAD+ oxidoreductase, EC 1.2.1.3
   H2O + NAD + D-Glyceraldehyde -> NADH + 2 H+ + Glycerate  (cytosol_0)
   Genes: Aeromonas_bestiarum_S11_bc11__testmultiplegenomes.RAST.CDS.3324 or Aeromonas_bestiarum_S11_bc11__testmultiplegenomes.RAST.CDS.208 or Aeromonas_bestiarum_S11_bc11__testmultiplegenomes.RAST.CDS.3610

Subsystem: Glycerolipid metabolism